Organism: Panicum hallii
Source: MapMan bin assignment (PLAZA 5.0)

Secondary modifications (1):
Pahal.9G619000

Methylthioalkylmalate isomerase heterodimer (2):
Pahal.1G332400, Pahal.1G020700

Methylthioalkylmalate dehydrogenase (1):
Pahal.7G345900

Benzenic and indolic core structure (2):
Pahal.4G106600, Pahal.4G179200

Gamma-glutamyl peptidase (5):
Pahal.1G060300, Pahal.1G060500, Pahal.1G060601, Pahal.2G269800, Pahal.9G132600

MapMan bin: Clade-specific metabolism > Brassicaceae > glucosinolate biosynthesis
Identifier: 30.1.1
Parent bin: Clade-specific metabolism > Brassicaceae
Child terms with annotated genes: Clade-specific metabolism > Brassicaceae > glucosinolate biosynthesis > secondary modifications (1); Clade-specific metabolism > Brassicaceae > glucosinolate biosynthesis > methylthioalkylmalate isomerase heterodimer (2); Clade-specific metabolism > Brassicaceae > glucosinolate biosynthesis > methylthioalkylmalate dehydrogenase (IPMDH) (1); Clade-specific metabolism > Brassicaceae > glucosinolate biosynthesis > benzenic and indolic core structure (2); Clade-specific metabolism > Brassicaceae > glucosinolate biosynthesis > gamma-glutamyl peptidase (5)
